L-methionine biosynthesis via de novo pathway in Legionella feeleii

Class: Amino-acid biosynthesis. Proteins placed by automatic annotation (unreviewed entries).

Sub-pathway: L-homoserine from L-aspartate
Step 1 of 3: aspartate kinase (EC 2.7.2.4). Genes: lysAC_2 (Lfee_0838, A0A0W0U389)
  L-aspartate + ATP = 4-phospho-L-aspartate + ADP [RHEA:23776]
Step 2 of 3: aspartate-semialdehyde dehydrogenase (EC 1.2.1.11). Genes: asd (Lfee_2252, A0A0W0TJY7)
  L-aspartate 4-semialdehyde + phosphate + NADP(+) = 4-phospho-L-aspartate + NADPH + H(+) [RHEA:24284]

Not placed at a step:
Other members. Genes: lysAC_1 (Lfee_0474, A0A0W0U4W0)
